EMBL GEMs Novosphingobium fuchskuhlense FNE08 7: Transport, Inner Membrane
Organism: Novosphingobium fuchskuhlense FNE08 7
94 reactions and 20 genes.
The model file names no subsystems; reactions are grouped by the subsystem or pathway that their identifiers have in BiGG, VMH, KEGG or MetaCyc, so a group may be only a fragment of its pathway.

- 2-Acyl-sn-glycero-3-phosphoethanolamine (n-C12:0) [periplasm] → 2-Acyl-sn-glycero-3-phosphoethanolamine (n-C12:0) [cytosol]. 2-Acyl-sn-glycero-3-phosphoethanolamine (n-C12:0) transporter via facilitated diffusion (periplasm), no gene assigned.
- 2-Acyl-sn-glycero-3-phosphoethanolamine (n-C14:0) [periplasm] → 2-Acyl-sn-glycero-3-phosphoethanolamine (n-C14:0) [cytosol]. 2-Acyl-sn-glycero-3-phosphoethanolamine (n-C14:0) transporter via facilitated diffusion (periplasm), no gene assigned.
- 2-Acyl-sn-glycero-3-phosphoethanolamine (n-C14:1) [periplasm] → 2-Acyl-sn-glycero-3-phosphoethanolamine (n-C14:1) [cytosol]. 2-Acyl-sn-glycero-3-phosphoethanolamine (n-C14:1) transporter via facilitated diffusion (periplasm), no gene assigned.
- 2-Acyl-sn-glycero-3-phosphoethanolamine (n-C16:1) [periplasm] → 2-Acyl-sn-glycero-3-phosphoethanolamine (n-C16:1) [cytosol]. 2-Acyl-sn-glycero-3-phosphoethanolamine (n-C16:1) transporter via facilitated diffusion (periplasm), no gene assigned.
- 2-Acyl-sn-glycero-3-phosphoethanolamine (n-C18:0) [periplasm] → 2-Acyl-sn-glycero-3-phosphoethanolamine (n-C18:0) [cytosol]. 2-Acyl-sn-glycero-3-phosphoethanolamine (n-C18:0) transporter via facilitated diffusion (periplasm), no gene assigned.
- 2-Acyl-sn-glycero-3-phosphoethanolamine (n-C18:1) [periplasm] → 2-Acyl-sn-glycero-3-phosphoethanolamine (n-C18:1) [cytosol]. 2-Acyl-sn-glycero-3-phosphoethanolamine (n-C18:1) transporter via facilitated diffusion (periplasm), no gene assigned.
- 2-Acyl-sn-glycero-3-phosphoglycerol (n-C12:0) [periplasm] → 2-Acyl-sn-glycero-3-phosphoglycerol (n-C12:0) [cytosol]. 2-Acyl-sn-glycero-3-phosphoglycerol (n-C12:0) transporter via facilitated diffusion (periplasm), no gene assigned.
- 2-Acyl-sn-glycero-3-phosphoglycerol (n-C14:0) [periplasm] → 2-Acyl-sn-glycero-3-phosphoglycerol (n-C14:0) [cytosol]. 2-Acyl-sn-glycero-3-phosphoglycerol (n-C14:0) transporter via facilitated diffusion (periplasm), no gene assigned.
- 2-Acyl-sn-glycero-3-phosphoglycerol (n-C14:1) [periplasm] → 2-Acyl-sn-glycero-3-phosphoglycerol (n-C14:1) [cytosol]. 2-Acyl-sn-glycero-3-phosphoglycerol (n-C14:1) transporter via facilitated diffusion (periplasm), no gene assigned.
- 2-Acyl-sn-glycero-3-phosphoglycerol (n-C16:0) [periplasm] → 2-Acyl-sn-glycero-3-phosphoglycerol (n-C16:0) [cytosol]. 2-Acyl-sn-glycero-3-phosphoglycerol (n-C16:0) transporter via facilitated diffusion (periplasm), no gene assigned.
- 2-Acyl-sn-glycero-3-phosphoglycerol (n-C16:1) [periplasm] → 2-Acyl-sn-glycero-3-phosphoglycerol (n-C16:1) [cytosol]. 2-Acyl-sn-glycero-3-phosphoglycerol (n-C16:1) transporter via facilitated diffusion (periplasm), no gene assigned.
- 2-Acyl-sn-glycero-3-phosphoglycerol (n-C18:0) [periplasm] → 2-Acyl-sn-glycero-3-phosphoglycerol (n-C18:0) [cytosol]. 2-Acyl-sn-glycero-3-phosphoglycerol (n-C18:0) transporter via facilitated diffusion (periplasm), no gene assigned.
- 2-Acyl-sn-glycero-3-phosphoglycerol (n-C18:1) [periplasm] → 2-Acyl-sn-glycero-3-phosphoglycerol (n-C18:1) [cytosol]. 2-Acyl-sn-glycero-3-phosphoglycerol (n-C18:1) transporter via facilitated diffusion (periplasm), no gene assigned.
- Sodium [periplasm] + 3-Methylbutanoic acid [periplasm] → Sodium [cytosol] + 3-Methylbutanoic acid [cytosol]. Na+/Isovalerate symport (periplasm), no gene assigned.
- H+ [periplasm] + 4-Hydroxybenzaldehyde [periplasm] → H+ [cytosol] + 4-Hydroxybenzaldehyde [cytosol]. 4-hydroxybenzoaldehyde transport in via proton symport  (periplasm), no gene assigned.
- H+ [periplasm] + 4-Hydroxyphenylacetate [periplasm] → H+ [cytosol] + 4-Hydroxyphenylacetate [cytosol]. 4 hydroxyphenylacetate transport in via proton symport periplasm, encoded by WP_067906913.1 or WP_067911040.1.
- Acetate [periplasm] + H+ [periplasm] ⇌ Acetate [cytosol] + H+ [cytosol]. Acetate reversible transport via proton symport (periplasm), encoded by WP_067906602.1.
- Adenine [periplasm] + H+ [periplasm] ⇌ Adenine [cytosol] + H+ [cytosol]. Adenine transport via proton symport (reversible) (periplasm), encoded by WP_067910094.1.
- Adenosine [periplasm] + H+ [periplasm] ⇌ Adenosine [cytosol] + H+ [cytosol]. Adenosine transport in via proton symport (periplasm), no gene assigned.
- Agmatine [cytosol] + L-Arginine [periplasm] ⇌ L-Arginine [cytosol] + Agmatine [periplasm]. Arginine/agmatine antiport (periplasm), encoded by WP_082698199.1.
- L-Aspartate [periplasm] + 2 H+ [periplasm] → L-Aspartate [cytosol] + 2 H+ [cytosol]. Aspartate transport via proton symport (2 H) (periplasm), encoded by WP_067906602.1.
- L-Aspartate [periplasm] + H+ [periplasm] → L-Aspartate [cytosol] + H+ [cytosol]. L-aspartate transport in via proton symport (periplasm), encoded by WP_067906602.1.
- H+ [periplasm] + Benzyl alcohol [periplasm] → H+ [cytosol] + Benzyl alcohol [cytosol]. Benzyl alcohol transport in via proton symport (periplasm), no gene assigned.
- H+ [periplasm] + Benzoate [periplasm] → H+ [cytosol] + Benzoate [cytosol]. Benzoate transport in via proton symport (periplasm), encoded by WP_067906602.1.
- Choline [periplasm] + H+ [periplasm] → Choline [cytosol] + H+ [cytosol]. Choline transport via proton symport (periplasm), no gene assigned.
- CO2 [periplasm] ⇌ CO2 [cytosol]. CO2 transporter via diffusion (periplasm), spontaneous (no gene).
- P-Cresol [cytosol] + H+ [periplasm] → H+ [cytosol] + P-Cresol [periplasm]. P-cresol transport out via proton antiport (periplasm), no gene assigned.
- L-Carnitine [periplasm] + H+ [periplasm] ⇌ L-Carnitine [cytosol] + H+ [cytosol]. L-carnitine outward transport (H+ antiport), encoded by WP_067907888.1.
- L-Cysteine [cytosol] → L-Cysteine [periplasm]. L-cysteine export via facilitated transport, encoded by WP_067906542.1.
- Cytidine [periplasm] + H+ [periplasm] ⇌ Cytidine [cytosol] + H+ [cytosol]. Cytidine transport in via proton symport (periplasm), no gene assigned.
- Ethanol [periplasm] ⇌ Ethanol [cytosol]. Ethanol reversible transport via diffusion (periplasm), spontaneous (no gene).
- ATP [cytosol] + CoA [cytosol] + H+ [periplasm] + Isobutyrate [periplasm] → AMP [cytosol] + H+ [cytosol] + Diphosphate [cytosol] + Isobutyryl-CoA [cytosol]. Fatty-acid--CoA ligase (isobutanoate transport via vectoral Co-A coupling), encoded by WP_067908740.1.
- ATP [cytosol] + CoA [cytosol] + Butyrate (n-C4:0) [periplasm] + H+ [periplasm] → AMP [cytosol] + Butanoyl-CoA [cytosol] + H+ [cytosol] + Diphosphate [cytosol]. Fatty-acid--CoA ligase (butanoate transport via vectoral Co-A coupling), encoded by WP_067908740.1.
- ATP [cytosol] + CoA [cytosol] + H+ [periplasm] + 3-Methylbutanoic acid [periplasm] → AMP [cytosol] + H+ [cytosol] + Diphosphate [cytosol] + Isovaleryl-CoA [cytosol]. Fatty-acid--CoA ligase (isovalerate transport via vectoral Co-A coupling), encoded by WP_067908740.1.
- GTP [cytosol] + H2O [cytosol] + Fe2+ [periplasm] → Fe2+ [cytosol] + GDP [cytosol] + H+ [cytosol] + Phosphate [cytosol]. Iron (II) transport via ABC system (GTP) (periplasm), encoded by WP_067909951.1.
- GTP [cytosol] + H2O [cytosol] + Fe3+ [periplasm] → Fe3+ [cytosol] + GDP [cytosol] + H+ [cytosol] + Phosphate [cytosol]. Iron (III) transport via ABC system (GTP) (periplasm), encoded by WP_067909951.1.
- Formamide [cytosol] ⇌ Formamide [periplasm]. Formamide transport, no gene assigned.
- Fumarate [periplasm] + 2 H+ [periplasm] → Fumarate [cytosol] + 2 H+ [cytosol]. Fumarate transport via proton symport (2 H) (periplasm), encoded by WP_067906602.1.
- D-Galacturonate [periplasm] + H+ [periplasm] ⇌ D-Galacturonate [cytosol] + H+ [cytosol]. D-galacturonate transport via proton symport, reversible (periplasm), encoded by WP_067910656.1.
- D-Glucuronate [periplasm] + H+ [periplasm] ⇌ D-Glucuronate [cytosol] + H+ [cytosol]. D-glucuronate transport via proton symport, reversible (periplasm), encoded by WP_067910656.1.
- L-Glutamate [periplasm] + H+ [periplasm] ⇌ L-Glutamate [cytosol] + H+ [cytosol]. L-glutamate transport via proton symport, reversible (periplasm), encoded by WP_067906602.1.
- Phosphate [cytosol] + Glycerol 3-phosphate [periplasm] → Glycerol 3-phosphate [cytosol] + Phosphate [periplasm]. Glycerol-3-phosphate : phosphate antiporter (periplasm), no gene assigned.
- Glycerol [cytosol] ⇌ Glycerol [periplasm]. Glycerol transport via channel (periplasm), spontaneous (no gene).
- H2O [periplasm] ⇌ H2O [cytosol]. H2O transport via diffusion (periplasm), spontaneous (no gene).
- Hydrogen sulfide [cytosol] → Hydrogen sulfide [periplasm]. H2s transport (periplasm), spontaneous (no gene).
- H+ [periplasm] + Hexanoate (n-C6:0) [periplasm] ⇌ H+ [cytosol] + Hexanoate (n-C6:0) [cytosol]. Hexanoate transport via proton symport, reversible (periplasm), no gene assigned.
- 2 H+ [periplasm] + L-Malate [periplasm] → 2 H+ [cytosol] + L-Malate [cytosol]. Malate transport via proton symport (2 H) (periplasm), encoded by WP_067906602.1.
- H+ [periplasm] + Melibiose [periplasm] → H+ [cytosol] + Melibiose [cytosol]. Melibiose transport in via symport (periplasm), encoded by WP_082697542.1.
- Methanol [periplasm] ⇌ Methanol [cytosol]. Methanol reversible transport via diffusion (periplasm), spontaneous (no gene).
- Formate [cytosol] + Oxalate [periplasm] ⇌ Oxalate [cytosol] + Formate [periplasm]. Oxalate:Formate antiporter (periplasm), no gene assigned.
- ATP [cytosol] + H2O [cytosol] + 1,2-didodecanoyl-sn-glycerol 3-phosphate [cytosol] → ADP [cytosol] + H+ [cytosol] + Phosphate [cytosol] + 1,2-didodecanoyl-sn-glycerol 3-phosphate [periplasm]. Phosphatidate transport via ABC system (n-C12:0, periplasm), encoded by WP_067906074.1 or WP_067909675.1.
- ATP [cytosol] + H2O [cytosol] + 1,2-ditetradecanoyl-sn-glycerol 3-phosphate [cytosol] → ADP [cytosol] + H+ [cytosol] + Phosphate [cytosol] + 1,2-ditetradecanoyl-sn-glycerol 3-phosphate [periplasm]. Phosphatidate transport via ABC system (n-C14:0, periplasm), encoded by WP_067906074.1 or WP_067909675.1.
- ATP [cytosol] + H2O [cytosol] + 1,2-ditetradec-7-enoyl-sn-glycerol 3-phosphate [cytosol] → ADP [cytosol] + H+ [cytosol] + Phosphate [cytosol] + 1,2-ditetradec-7-enoyl-sn-glycerol 3-phosphate [periplasm]. Phosphatidate transport via ABC system (n-C14:1, periplasm), encoded by WP_067906074.1 or WP_067909675.1.
- ATP [cytosol] + H2O [cytosol] + 1,2-dihexadecanoyl-sn-glycerol 3-phosphate [cytosol] → ADP [cytosol] + H+ [cytosol] + Phosphate [cytosol] + 1,2-dihexadecanoyl-sn-glycerol 3-phosphate [periplasm]. Phosphatidate transport via ABC system (n-C16:0, periplasm), encoded by WP_067906074.1 or WP_067909675.1.
- ATP [cytosol] + H2O [cytosol] + 1,2-dihexadec-9-enoyl-sn-glycerol 3-phosphate [cytosol] → ADP [cytosol] + H+ [cytosol] + Phosphate [cytosol] + 1,2-dihexadec-9-enoyl-sn-glycerol 3-phosphate [periplasm]. Phosphatidate transport via ABC system (n-C16:1, periplasm), encoded by WP_067906074.1 or WP_067909675.1.
- ATP [cytosol] + H2O [cytosol] + 1,2-dioctadecanoyl-sn-glycerol 3-phosphate [cytosol] → ADP [cytosol] + H+ [cytosol] + Phosphate [cytosol] + 1,2-dioctadecanoyl-sn-glycerol 3-phosphate [periplasm]. Phosphatidate transport via ABC system (n-C18:0, periplasm), encoded by WP_067906074.1 or WP_067909675.1.
- ATP [cytosol] + H2O [cytosol] + 1,2-dioctadec-11-enoyl-sn-glycerol 3-phosphate [cytosol] → ADP [cytosol] + H+ [cytosol] + Phosphate [cytosol] + 1,2-dioctadec-11-enoyl-sn-glycerol 3-phosphate [periplasm]. Phosphatidate transport via ABC system (n-C18:1, periplasm), encoded by WP_067906074.1 or WP_067909675.1.
- ATP [cytosol] + H2O [cytosol] + Phosphatidylethanolamine (didodecanoyl, n-C12:0) [cytosol] → ADP [cytosol] + H+ [cytosol] + Phosphate [cytosol] + Phosphatidylethanolamine (didodecanoyl, n-C12:0) [periplasm]. Phosphatidylethanolamine transport via ABC system (n-C12:0, periplasm), encoded by WP_067906074.1 or WP_067909675.1.
- ATP [cytosol] + H2O [cytosol] + Phosphatidylethanolamine (ditetradecanoyl, n-C14:0) [cytosol] → ADP [cytosol] + H+ [cytosol] + Phosphate [cytosol] + Phosphatidylethanolamine (ditetradecanoyl, n-C14:0) [periplasm]. Phosphatidylethanolamine transport via ABC system (n-C14:0, periplasm), encoded by WP_067906074.1 or WP_067909675.1.
- ATP [cytosol] + H2O [cytosol] + Phosphatidylethanolamine (ditetradec-7-enoyl, n-C14:1) [cytosol] → ADP [cytosol] + H+ [cytosol] + Phosphate [cytosol] + Phosphatidylethanolamine (ditetradec-7-enoyl, n-C14:1) [periplasm]. Phosphatidylethanolamine transport via ABC system (n-C14:1, periplasm), encoded by WP_067906074.1 or WP_067909675.1.
- ATP [cytosol] + H2O [cytosol] + Phosphatidylethanolamine (dihexadecanoyl, n-C16:0) [cytosol] → ADP [cytosol] + H+ [cytosol] + Phosphate [cytosol] + Phosphatidylethanolamine (dihexadecanoyl, n-C16:0) [periplasm]. Phosphatidylethanolamine transport via ABC system (n-C16:0, periplasm), encoded by WP_067906074.1 or WP_067909675.1.
- ATP [cytosol] + H2O [cytosol] + Phosphatidylethanolamine (dihexadec-9enoyl, n-C16:1) [cytosol] → ADP [cytosol] + H+ [cytosol] + Phosphate [cytosol] + Phosphatidylethanolamine (dihexadec-9enoyl, n-C16:1) [periplasm]. Phosphatidylethanolamine transport via ABC system (n-C16:1, periplasm), encoded by WP_067906074.1 or WP_067909675.1.
- ATP [cytosol] + H2O [cytosol] + Phosphatidylethanolamine (dioctadecanoyl, n-C18:0) [cytosol] → ADP [cytosol] + H+ [cytosol] + Phosphate [cytosol] + Phosphatidylethanolamine (dioctadecanoyl, n-C18:0) [periplasm]. Phosphatidylethanolamine transport via ABC system (n-C18:0, periplasm), encoded by WP_067906074.1 or WP_067909675.1.
- ATP [cytosol] + H2O [cytosol] + Phosphatidylethanolamine (dioctadec-11-enoyl, n-C18:1) [cytosol] → ADP [cytosol] + H+ [cytosol] + Phosphate [cytosol] + Phosphatidylethanolamine (dioctadec-11-enoyl, n-C18:1) [periplasm]. Phosphatidylethanolamine transport via ABC system (n-C18:1, periplasm), encoded by WP_067906074.1 or WP_067909675.1.
- ATP [cytosol] + H2O [cytosol] + Phosphatidylglycerol (didodecanoyl, n-C12:0) [cytosol] → ADP [cytosol] + H+ [cytosol] + Phosphate [cytosol] + Phosphatidylglycerol (didodecanoyl, n-C12:0) [periplasm]. Phosphatidylglycerol transport via ABC system (n-C12:0, periplasm), encoded by WP_067906074.1 or WP_067909675.1.
- ATP [cytosol] + H2O [cytosol] + Phosphatidylglycerol (ditetradecanoyl, n-C14:0) [cytosol] → ADP [cytosol] + H+ [cytosol] + Phosphate [cytosol] + Phosphatidylglycerol (ditetradecanoyl, n-C14:0) [periplasm]. Phosphatidylglycerol transport via ABC system (n-C14:0, periplasm), encoded by WP_067906074.1 or WP_067909675.1.
- ATP [cytosol] + H2O [cytosol] + Phosphatidylglycerol (ditetradec-7-enoyl, n-C14:1) [cytosol] → ADP [cytosol] + H+ [cytosol] + Phosphate [cytosol] + Phosphatidylglycerol (ditetradec-7-enoyl, n-C14:1) [periplasm]. Phosphatidylglycerol transport via ABC system (n-C14:1, periplasm), encoded by WP_067906074.1 or WP_067909675.1.
- ATP [cytosol] + H2O [cytosol] + Phosphatidylglycerol (dihexadecanoyl, n-C16:0) [cytosol] → ADP [cytosol] + H+ [cytosol] + Phosphate [cytosol] + Phosphatidylglycerol (dihexadecanoyl, n-C16:0) [periplasm]. Phosphatidylglycerol transport via ABC system (n-C16:0, periplasm), encoded by WP_067906074.1 or WP_067909675.1.
- ATP [cytosol] + H2O [cytosol] + Phosphatidylglycerol (dihexadec-9-enoyl, n-C16:1) [cytosol] → ADP [cytosol] + H+ [cytosol] + Phosphate [cytosol] + Phosphatidylglycerol (dihexadec-9-enoyl, n-C16:1) [periplasm]. Phosphatidylglycerol transport via ABC system (n-C16:1, periplasm), encoded by WP_067906074.1 or WP_067909675.1.
- ATP [cytosol] + H2O [cytosol] + Phosphatidylglycerol (dioctadecanoyl, n-C18:0) [cytosol] → ADP [cytosol] + H+ [cytosol] + Phosphate [cytosol] + Phosphatidylglycerol (dioctadecanoyl, n-C18:0) [periplasm]. Phosphatidylglycerol transport via ABC system (n-C18:0, periplasm), encoded by WP_067906074.1 or WP_067909675.1.
- ATP [cytosol] + H2O [cytosol] + Phosphatidylglycerol (dioctadec-11-enoyl, n-C18:1) [cytosol] → ADP [cytosol] + H+ [cytosol] + Phosphate [cytosol] + Phosphatidylglycerol (dioctadec-11-enoyl, n-C18:1) [periplasm]. Phosphatidylglycerol transport via ABC system (n-C18:1, periplasm), encoded by WP_067906074.1 or WP_067909675.1.
- ATP [cytosol] + H2O [cytosol] + Phosphatidylglycerophosphate (didodecanoyl, n-C12:0) [cytosol] → ADP [cytosol] + H+ [cytosol] + Phosphate [cytosol] + Phosphatidylglycerophosphate (didodecanoyl, n-C12:0) [periplasm]. Phosphatidylglycerophosphate transport via ABC system (n-C12:0, periplasm), encoded by WP_067906074.1 or WP_067909675.1.
- ATP [cytosol] + H2O [cytosol] + Phosphatidylglycerophosphate (ditetradecanoyl, n-C14:0) [cytosol] → ADP [cytosol] + H+ [cytosol] + Phosphate [cytosol] + Phosphatidylglycerophosphate (ditetradecanoyl, n-C14:0) [periplasm]. Phosphatidylglycerophosphate transport via ABC system (n-C14:0, periplasm), encoded by WP_067906074.1 or WP_067909675.1.
- ATP [cytosol] + H2O [cytosol] + Phosphatidylglycerophosphate (ditetradec-7-enoyl, n-C14:1) [cytosol] → ADP [cytosol] + H+ [cytosol] + Phosphate [cytosol] + Phosphatidylglycerophosphate (ditetradec-7-enoyl, n-C14:1) [periplasm]. Phosphatidylglycerophosphate transport via ABC system (n-C14:1, periplasm), encoded by WP_067906074.1 or WP_067909675.1.
- ATP [cytosol] + H2O [cytosol] + Phosphatidylglycerophosphate (dihexadecanoyl, n-C16:0) [cytosol] → ADP [cytosol] + H+ [cytosol] + Phosphate [cytosol] + Phosphatidylglycerophosphate (dihexadecanoyl, n-C16:0) [periplasm]. Phosphatidylglycerophosphate transport via ABC system (n-C16:0, periplasm), encoded by WP_067906074.1 or WP_067909675.1.
- ATP [cytosol] + H2O [cytosol] + Phosphatidylglycerophosphate (dihexadec-9-enoyl, n-C16:1) [cytosol] → ADP [cytosol] + H+ [cytosol] + Phosphate [cytosol] + Phosphatidylglycerophosphate (dihexadec-9-enoyl, n-C16:1) [periplasm]. Phosphatidylglycerophosphate transport via ABC system (n-C16:1, periplasm), encoded by WP_067906074.1 or WP_067909675.1.
- ATP [cytosol] + H2O [cytosol] + Phosphatidylglycerophosphate (dioctadecanoyl, n-C18:0) [cytosol] → ADP [cytosol] + H+ [cytosol] + Phosphate [cytosol] + Phosphatidylglycerophosphate (dioctadecanoyl, n-C18:0) [periplasm]. Phosphatidylglycerophosphate transport via ABC system (n-C18:0, periplasm), encoded by WP_067906074.1 or WP_067909675.1.
- ATP [cytosol] + H2O [cytosol] + Phosphatidylglycerophosphate (dioctadec-11-enoyl, n-C18:1) [cytosol] → ADP [cytosol] + H+ [cytosol] + Phosphate [cytosol] + Phosphatidylglycerophosphate (dioctadec-11-enoyl, n-C18:1) [periplasm]. Phosphatidylglycerophosphate transport via ABC system (n-C18:1, periplasm), encoded by WP_067906074.1 or WP_067909675.1.
- H2O [cytosol] + Diphosphate [cytosol] → 2 Phosphate [cytosol] + H+ [periplasm]. Inorganic diphosphatase (one proton translocation) (periplasm) (EC 3.6.1.1), encoded by WP_067912737.1.
- Sodium [periplasm] + Propionate (n-C3:0) [periplasm] → Sodium [cytosol] + Propionate (n-C3:0) [cytosol]. Na+/Propionate symporter (periplasm), no gene assigned.
- ATP [cytosol] + H2O [cytosol] + L-Prolinylglycine [periplasm] → ADP [cytosol] + H+ [cytosol] + Phosphate [cytosol] + L-Prolinylglycine [cytosol]. L-Prolinylglycine (Pro-Gly) transport via ABC system (periplasm), no gene assigned.
- H+ [periplasm] + L-Proline [periplasm] ⇌ H+ [cytosol] + L-Proline [cytosol]. L-proline reversible transport via proton symport (periplasm), encoded by WP_067906911.1 or WP_067907888.1.
- ATP [cytosol] + H2O [cytosol] + Putrescine [periplasm] → ADP [cytosol] + H+ [cytosol] + Phosphate [cytosol] + Putrescine [cytosol]. Putrescine transport via ABC system (periplasm) (EC 3.6.3.31), encoded by WP_067911580.1.
- ATP [cytosol] + H2O [cytosol] + Salmochelin-S4 [cytosol] → ADP [cytosol] + H+ [cytosol] + Phosphate [cytosol] + Salmochelin-S4 [periplasm]. Salmochelin S4 transport via ABC system periplasm, encoded by WP_082698161.1.
- H+ [periplasm] + Shikimate [periplasm] → H+ [cytosol] + Shikimate [cytosol]. Shikimate transport in via proton symport (periplasm), encoded by WP_067913801.1.
- ATP [cytosol] + H2O [cytosol] + Taurine [periplasm] → ADP [cytosol] + H+ [cytosol] + Phosphate [cytosol] + Taurine [cytosol]. Taurine transport via ABC system (periplasm) (EC 3.6.3.36), no gene assigned.
- H+ [periplasm] + Uridine [periplasm] ⇌ H+ [cytosol] + Uridine [cytosol]. Uridine transport in via proton symport (periplasm), no gene assigned.
- H+ [periplasm] + Xanthosine [periplasm] ⇌ H+ [cytosol] + Xanthosine [cytosol]. Xanthosine transport via proton symport (periplasm), no gene assigned.
- D-Carnitine [periplasm] + H+ [periplasm] ⇌ D-Carnitine [cytosol] + H+ [cytosol]. D-carnitine outward transport (H+ antiport), encoded by WP_067907888.1.
- D-Carnitine [cytosol] + L-Carnitine [periplasm] → L-Carnitine [cytosol] + D-Carnitine [periplasm]. L-carnitine/D-carnitine antiporter (periplasm), no gene assigned.
- H+ [periplasm] + D Arabinose [periplasm] → H+ [cytosol] + D Arabinose [cytosol]. D-arabinose transport via proton symport (periplasm), encoded by WP_067908050.1.
- H+ [periplasm] + D Arabinose [cytosol] → H+ [cytosol] + D Arabinose [periplasm]. D-arabinose transport via proton antiport (periplasm), encoded by WP_067906890.1.
- 2 H+ [periplasm] + Succinate [periplasm] → 2 H+ [cytosol] + Succinate [cytosol]. Succinate transport via proton symport (2 H) (periplasm), encoded by WP_067906602.1.
- Succinate [cytosol] + H+ [periplasm] → H+ [cytosol] + Succinate [periplasm]. Succinate transport out via proton antiport (periplasm), no gene assigned.